Pathway: One carbon pool by folate - Mangrovibacter phragmitis
KEGG pathway mphg00670
Organism: Mangrovibacter phragmitis (Prokaryotes > Bacteria > Enterobacteria > Mangrovibacter)
Projected from a reference pathway through KEGG orthologs, so not all of it need apply to this organism.
Class: Metabolism > Metabolism of cofactors and vitamins

## Betaine biosynthesis, choline => betaine (module M00555, complete in this genome)
(1) Choline => Betaine aldehyde. Choline + Acceptor <=> Betaine aldehyde + Reduced acceptor (R01025, EC 1.1.99.1). Catalysed by choline dehydrogenase: betA (MPHASIOC01_001255).
(2) Betaine aldehyde => Betaine. Betaine aldehyde + NAD+ + H2O <=> Betaine + NADH + 2 H+ (R02565, EC 1.2.1.8). Catalysed by betaine-aldehyde dehydrogenase: betB (MPHASIOC01_001256). Alternatively: Betaine aldehyde + NADP+ + H2O <=> Betaine + NADPH + 2 H+ (R02566, EC 1.2.1.8). Catalysed by betaine-aldehyde dehydrogenase: betB.

## C1-unit interconversion, prokaryotes (module M00140, partly present)
(1) Tetrahydrofolate <=> 5,10-Methylenetetrahydrofolate. 5,10-Methylenetetrahydrofolate + Glycine + H2O <=> Tetrahydrofolate + L-Serine (R00945, EC 2.1.2.1). Catalysed by glycine hydroxymethyltransferase: glyA (MPHASIOC01_002834).
(2) 5,10-Methylenetetrahydrofolate <=> 5,10-Methenyltetrahydrofolate. 5,10-Methylenetetrahydrofolate + NADP+ <=> 5,10-Methenyltetrahydrofolate + NADPH (R01220, EC 1.5.1.5). Catalysed by methylenetetrahydrofolate dehydrogenase (NADP+) / methenyltetrahydrofolate cyclohydrolase: folD (MPHASIOC01_004093).
(3) 5,10-Methenyltetrahydrofolate <=> 10-Formyltetrahydrofolate. 5,10-Methenyltetrahydrofolate + H2O <=> 10-Formyltetrahydrofolate + H+ (R01655, EC 3.5.4.9). Catalysed by methylenetetrahydrofolate dehydrogenase (NADP+) / methenyltetrahydrofolate cyclohydrolase: folD.
(4) 10-Formyltetrahydrofolate <=> Tetrahydrofolate. Reaction R00943. No gene is listed for this step.

## Further reactions
  L-Methionine => S-Adenosyl-L-methionine. Orthophosphate + Diphosphate + S-Adenosyl-L-methionine <=> ATP + L-Methionine + H2O (R00177, EC 2.5.1.6). Catalysed by S-adenosylmethionine synthetase: metK (MPHASIOC01_003334).
  5-Methyltetrahydrofolate <=> Tetrahydrofolate. 5-Methyltetrahydrofolate + L-Homocysteine <=> Tetrahydrofolate + L-Methionine (R00946, EC 2.1.1.13). Catalysed by 5-methyltetrahydrofolate--homocysteine methyltransferase: metH (MPHASIOC01_005149).
  Tetrahydrofolate <=> 5,10-Methylenetetrahydrofolate. [Protein]-S8-aminomethyldihydrolipoyllysine + Tetrahydrofolate <=> Dihydrolipoylprotein + 5,10-Methylenetetrahydrofolate + Ammonia (R04125, EC 2.1.2.10). Catalysed by glycine cleavage system T protein (aminomethyltransferase): gcvT (MPHASIOC01_003313).
  5,10-Methylenetetrahydrofolate <=> Dihydrofolate. dUMP + 5,10-Methylenetetrahydrofolate <=> Dihydrofolate + dTMP (R02101, EC 2.1.1.45). Catalysed by thymidylate synthase: thyA (MPHASIOC01_003233).
  Dihydrofolate <=> Tetrahydrofolate. Tetrahydrofolate + NAD+ <=> Dihydrofolate + NADH + H+ (R00936, EC 1.5.1.3). Catalysed by dihydrofolate reductase: folA (MPHASIOC01_004555); dihydromonapterin reductase / dihydrofolate reductase: folM (MPHASIOC01_001126).
  Dihydrofolate <=> Tetrahydrofolate. Tetrahydrofolate + NADP+ <=> Dihydrofolate + NADPH + H+ (R00939, EC 1.5.1.3). Catalysed by dihydrofolate reductase: folA; dihydromonapterin reductase / dihydrofolate reductase: folM.
  5,10-Methylenetetrahydrofolate => 5-Methyltetrahydrofolate. 5-Methyltetrahydrofolate + NAD+ <=> 5,10-Methylenetetrahydrofolate + NADH + H+ (R07168, EC 1.5.1.54). Catalysed by methylenetetrahydrofolate reductase (NADH): metF (MPHASIOC01_005299).
  5,10-Methenyltetrahydrofolate => Folinic acid. Folinic acid <=> 5,10-Methenyltetrahydrofolate + H2O (R02300, EC 2.1.2.10). Catalysed by glycine cleavage system T protein (aminomethyltransferase): gcvT.
  Folinic acid => 5,10-Methenyltetrahydrofolate. ATP + Folinic acid + H+ <=> ADP + Orthophosphate + 5,10-Methenyltetrahydrofolate (R02301, EC 6.3.3.2). Catalysed by 5-formyltetrahydrofolate cyclo-ligase: MPHASIOC01_003320.
  5,10-Methenyltetrahydrofolate => Tetrahydrofolate. 5'-Phosphoribosylglycinamide + 5,10-Methenyltetrahydrofolate + H2O <=> 5'-Phosphoribosyl-N-formylglycinamide + Tetrahydrofolate (R04326, EC 2.1.2.2). Catalysed by phosphoribosylglycinamide formyltransferase 1: purN (MPHASIOC01_002784).
  10-Formyltetrahydrofolate => Tetrahydrofolate. 10-Formyltetrahydrofolate + H2O <=> Formate + Tetrahydrofolate (R00944, EC 3.5.1.10). Catalysed by formyltetrahydrofolate deformylase: purU (MPHASIOC01_001425).
  10-Formyltetrahydrofolate <=> Tetrahydrofolate. 10-Formyltetrahydrofolate + 5'-Phosphoribosylglycinamide <=> Tetrahydrofolate + 5'-Phosphoribosyl-N-formylglycinamide (R04325, EC 2.1.2.2). Catalysed by phosphoribosylglycinamide formyltransferase 1: purN.
  10-Formyltetrahydrofolate <=> Tetrahydrofolate. 10-Formyltetrahydrofolate + 1-(5'-Phosphoribosyl)-5-amino-4-imidazolecarboxamide <=> Tetrahydrofolate + 1-(5'-Phosphoribosyl)-5-formamido-4-imidazolecarboxamide (R04560, EC 2.1.2.3). Catalysed by phosphoribosylaminoimidazolecarboxamide formyltransferase / IMP cyclohydrolase: purH (MPHASIOC01_005163).
  L-Homocysteine => L-Methionine. S-Methyl-L-methionine + L-Homocysteine <=> 2 L-Methionine (R11063, EC 2.1.1.10). Catalysed by homocysteine S-methyltransferase: mmuM (MPHASIOC01_004226).
  Folate => Tetrahydrofolate. Tetrahydrofolate + 2 NAD+ <=> Folate + 2 NADH + 2 H+ (R00937, EC 1.5.1.3). Catalysed by dihydrofolate reductase: folA.
  Folate => Tetrahydrofolate. Tetrahydrofolate + 2 NADP+ <=> Folate + 2 NADPH + 2 H+ (R00940, EC 1.5.1.3). Catalysed by dihydrofolate reductase: folA.
  Folate <=> Dihydrofolate. Dihydrofolate + NAD+ <=> Folate + NADH + H+ (R02235, EC 1.5.1.3). Catalysed by dihydrofolate reductase: folA.
  Folate <=> Dihydrofolate. Dihydrofolate + NADP+ <=> Folate + NADPH + H+ (R02236, EC 1.5.1.3). Catalysed by dihydrofolate reductase: folA.

## Other genes on the map
  gcvP (MPHASIOC01_003311): (GenBank) aminomethyl-transferring glycine dehydrogenase [K00281; EC 1.4.4.2]
  lpdA (MPHASIOC01_003152): (GenBank) dihydrolipoyl dehydrogenase [K00382; EC 1.8.1.4]
  lpdA (MPHASIOC01_004490): (GenBank) dihydrolipoyl dehydrogenase [K00382; EC 1.8.1.4]
  gcvH (MPHASIOC01_003312): (GenBank) glycine cleavage system protein GcvH [K02437]

## Modules complete in this genome
  Tetrahydrofolate biosynthesis, GTP => THF (M00126)
  Betaine biosynthesis, choline => betaine (M00555)
  Glycine cleavage system (M00621)
